Fructose and mannose metabolism - Anopheles albimanus
KEGG pathway aali00051
Organism: Anopheles albimanus (Eukaryotes > Animals > Insects > Diptera)
Projected from a reference pathway through KEGG orthologs, so not all of it need apply to this organism.
Class: Metabolism > Carbohydrate metabolism

GDP-Man biosynthesis, Man => GDP-Man (module M01015, complete in this genome)
(1) D-Mannose => D-Mannose 6-phosphate. ATP + D-Mannose <=> ADP + D-Mannose 6-phosphate (R01326, EC 2.7.1.1). Catalysed by hexokinase: Hex-A (118467672).
(2) D-Mannose 6-phosphate <=> D-Mannose 1-phosphate (R01818, EC 5.4.2.8). Catalysed by phosphomannomutase: Pmm2 (118466954).
(3) D-Mannose 1-phosphate => GDP-mannose. GTP + D-Mannose 1-phosphate <=> Diphosphate + GDP-mannose (R00885, EC 2.7.7.13). Catalysed by mannose-1-phosphate guanylyltransferase: Gmppa (118465374), Gmppb (118459857).

GDP-L-Fuc biosynthesis, GDP-Man => GDP-L-Fuc (module M01016, complete in this genome)
(1) GDP-mannose => GDP-4-dehydro-6-deoxy-D-mannose. GDP-mannose <=> GDP-4-dehydro-6-deoxy-D-mannose + H2O (R00888, EC 4.2.1.47). Catalysed by GDPmannose 4,6-dehydratase: 118463547, 118463548.
(2) GDP-4-dehydro-6-deoxy-D-mannose => GDP-L-fucose. GDP-L-fucose + NADP+ <=> GDP-4-dehydro-6-deoxy-D-mannose + NADPH + H+ (R05692, EC 1.1.1.271). Catalysed by GDP-L-fucose synthase: Gmer (118456692).

Further reactions
- D-Fructose 6-phosphate <=> D-Mannose 6-phosphate. D-Mannose 6-phosphate <=> D-Fructose 6-phosphate (R00772, EC 5.3.1.8). Catalysed by mannose-6-phosphate isomerase: Mpi (118457877).
- D-Fructose => D-Fructose 6-phosphate. ATP + D-Fructose <=> ADP + D-Fructose 6-phosphate (R00760, EC 2.7.1.1). Catalysed by hexokinase: Hex-A.
- D-Fructose 6-phosphate => D-Fructose 1,6-bisphosphate. ATP + D-Fructose 6-phosphate <=> ADP + D-Fructose 1,6-bisphosphate (R00756, EC 2.7.1.11). Catalysed by 6-phosphofructokinase 1: Pfk (118465302).
- D-Fructose 1,6-bisphosphate => D-Fructose 6-phosphate. D-Fructose 1,6-bisphosphate + H2O <=> D-Fructose 6-phosphate + Orthophosphate (R00762, EC 3.1.3.11). Catalysed by fructose-1,6-bisphosphatase I: fbp (118460975).
- D-Fructose 1,6-bisphosphate <=> D-Glyceraldehyde 3-phosphate. D-Fructose 1,6-bisphosphate <=> Glycerone phosphate + D-Glyceraldehyde 3-phosphate (R01068, EC 4.1.2.13). Catalysed by fructose-bisphosphate aldolase, class I: Ald1 (118468819).
- D-Glyceraldehyde 3-phosphate <=> Glycerone phosphate (R01015, EC 5.3.1.1). Catalysed by triosephosphate isomerase (TIM): Tpi (118457531).
- beta-D-Fructose 2,6-bisphosphate => D-Fructose 6-phosphate. beta-D-Fructose 2,6-bisphosphate + H2O <=> D-Fructose 6-phosphate + Orthophosphate (R00763, EC 3.1.3.46). Catalysed by 6-phosphofructo-2-kinase / fructose-2,6-biphosphatase 1: 118457868.
- D-Fructose => D-Fructose 1-phosphate. ATP + D-Fructose <=> ADP + D-Fructose 1-phosphate (R00866, EC 2.7.1.3). Catalysed by ketohexokinase: 118456977.
- D-Fructose 1-phosphate <=> Glycerone phosphate + D-Glyceraldehyde (R02568, EC 4.1.2.13). Catalysed by fructose-bisphosphate aldolase, class I: Ald1.
- D-Sorbitol <=> D-Fructose. D-Sorbitol + NAD+ <=> D-Fructose + NADH + H+ (R00875, EC 1.1.1.14). Catalysed by L-iditol 2-dehydrogenase: 118461992, 118461993, 118461994.
- D-Sorbitol <=> alpha-D-Glucose. D-Sorbitol + NADP+ <=> alpha-D-Glucose + NADPH + H+ (R01787, EC 1.1.1.21). Catalysed by aldehyde reductase: 118465440, 118465577, 118465579, 118465580, 118465581, 118465582, 118466975.
- L-Fuconate => 2-Dehydro-3-deoxy-L-fuconate. L-Fuconate <=> 2-Dehydro-3-deoxy-L-fuconate + H2O (R03688, EC 4.2.1.68). Catalysed by L-fuconate dehydratase: 118467328.

Modules complete in this genome
- GDP-L-Fuc biosynthesis, GDP-Man => GDP-L-Fuc (M01016)
- GDP-Man biosynthesis, Man => GDP-Man (M01015)
- GDP-Man biosynthesis, Fru-6P => GDP-Man (M01000)
